Pathway: Amino sugar and nucleotide sugar metabolism - Lysobacter enzymogenes M497-1
KEGG pathway lem00520
Organism: Lysobacter enzymogenes M497-1 (Prokaryotes > Bacteria > other Gammaproteobacteria > Lysobacter)
Genes are placed on KEGG's reference pathway by orthology. The organism may not use every step.
Class: Metabolism > Glycan biosynthesis and metabolism

## UDP-MurNAc biosynthesis, Fru-6P => UDP-MurNAc (module M00995, complete in this genome)
1. D-Fructose 6-phosphate => D-Glucosamine 6-phosphate. L-Glutamine + D-Fructose 6-phosphate <=> L-Glutamate + D-Glucosamine 6-phosphate (R00768, EC 2.6.1.16). Catalysed by glutamine---fructose-6-phosphate transaminase (isomerizing): LEN_0125, glmS (LEN_2796), LEN_4243.
2. D-Glucosamine 6-phosphate <=> alpha-D-Glucosamine 1-phosphate. alpha-D-Glucosamine 1-phosphate <=> D-Glucosamine 6-phosphate (R02060, EC 5.4.2.10). Catalysed by phosphoglucosamine mutase: glmM (LEN_2888).
3. alpha-D-Glucosamine 1-phosphate => N-Acetyl-alpha-D-glucosamine 1-phosphate. Acetyl-CoA + alpha-D-Glucosamine 1-phosphate <=> CoA + N-Acetyl-alpha-D-glucosamine 1-phosphate (R05332, EC 2.3.1.157). Catalysed by bifunctional UDP-N-acetylglucosamine pyrophosphorylase / glucosamine-1-phosphate N-acetyltransferase: glmU (LEN_4253).
4. N-Acetyl-alpha-D-glucosamine 1-phosphate => UDP-N-acetyl-alpha-D-glucosamine. UTP + N-Acetyl-alpha-D-glucosamine 1-phosphate <=> Diphosphate + UDP-N-acetyl-alpha-D-glucosamine (R00416, EC 2.7.7.23). Catalysed by bifunctional UDP-N-acetylglucosamine pyrophosphorylase / glucosamine-1-phosphate N-acetyltransferase: glmU.
5. UDP-N-acetyl-alpha-D-glucosamine => UDP-N-acetyl-3-(1-carboxyvinyl)-D-glucosamine. Phosphoenolpyruvate + UDP-N-acetyl-alpha-D-glucosamine <=> UDP-N-acetyl-3-(1-carboxyvinyl)-D-glucosamine + Orthophosphate (R00660, EC 2.5.1.7). Catalysed by UDP-N-acetylglucosamine 1-carboxyvinyltransferase: murA (LEN_3718).
6. UDP-N-acetyl-3-(1-carboxyvinyl)-D-glucosamine => UDP-N-acetylmuramate. UDP-N-acetylmuramate + NAD+ <=> UDP-N-acetyl-3-(1-carboxyvinyl)-D-glucosamine + NADH + H+ (R03191, EC 1.3.1.98). Catalysed by UDP-N-acetylmuramate dehydrogenase: murB (LEN_3218). Alternatively: UDP-N-acetylmuramate + NADP+ <=> UDP-N-acetyl-3-(1-carboxyvinyl)-D-glucosamine + NADPH + H+ (R03192, EC 1.3.1.98). Catalysed by UDP-N-acetylmuramate dehydrogenase: murB.

## UDP-MurNAc biosynthesis, anhMurNAc => UDP-MurNAc (module M00996, complete in this genome)
1. 1,6-Anhydro-N-acetyl-beta-muramate => N-Acetylmuramic acid 6-phosphate. ATP + 1,6-Anhydro-N-acetyl-beta-muramate + H2O <=> ADP + N-Acetylmuramic acid 6-phosphate (R12755, EC 2.7.1.170). Catalysed by anhydro-N-acetylmuramic acid kinase: LEN_4681.
2. N-Acetylmuramic acid 6-phosphate => N-Acetylmuramate. N-Acetylmuramic acid 6-phosphate + H2O <=> N-Acetylmuramate + Orthophosphate (R11785, EC 3.1.3.105). Catalysed by N-acetyl-D-muramate 6-phosphate phosphatase: LEN_3163.
3. N-Acetylmuramate => N-Acetylmuramic acid alpha-1-phosphate. N-Acetylmuramate + ATP <=> N-Acetylmuramic acid alpha-1-phosphate + ADP (R11024, EC 2.7.1.221). Catalysed by N-acetylmuramate 1-kinase: LEN_3696.
4. N-Acetylmuramic acid alpha-1-phosphate => UDP-N-acetylmuramate. N-Acetylmuramic acid alpha-1-phosphate + UTP <=> UDP-N-acetylmuramate + Diphosphate (R11025, EC 2.7.7.99). Catalysed by N-acetyl-alpha-D-muramate 1-phosphate uridylyltransferase: LEN_3697.

## UDP-Glc biosynthesis, Glc => UDP-Glc (module M00549, complete in this genome)
1. alpha-D-Glucose => alpha-D-Glucose 6-phosphate. ATP + alpha-D-Glucose <=> ADP + alpha-D-Glucose 6-phosphate (R01786, EC 2.7.1.2). Catalysed by glucokinase: glkA (LEN_1452), LEN_2256, LEN_4841.
2. alpha-D-Glucose 6-phosphate <=> D-Glucose 1-phosphate. D-Glucose 1-phosphate <=> alpha-D-Glucose 6-phosphate (R00959, EC 5.4.2.2). Catalysed by phosphomannomutase / phosphoglucomutase: manB (LEN_4688).
3. D-Glucose 1-phosphate <=> UDP-glucose. UTP + D-Glucose 1-phosphate <=> Diphosphate + UDP-glucose (R00289, EC 2.7.7.9). Catalysed by UTP--glucose-1-phosphate uridylyltransferase: galU (LEN_2111).

## GDP-Man biosynthesis, Fru-6P => GDP-Man (module M01000, complete in this genome)
1. D-Fructose 6-phosphate <=> D-Mannose 6-phosphate. D-Mannose 6-phosphate <=> D-Fructose 6-phosphate (R00772, EC 5.3.1.8). Catalysed by mannose-1-phosphate guanylyltransferase / mannose-6-phosphate isomerase: LEN_0973.
2. D-Mannose 6-phosphate <=> D-Mannose 1-phosphate (R01818, EC 5.4.2.8). Catalysed by phosphomannomutase / phosphoglucomutase: manB.
3. D-Mannose 1-phosphate <=> GDP-mannose. GTP + D-Mannose 1-phosphate <=> Diphosphate + GDP-mannose (R00885, EC 2.7.7.13). Catalysed by mannose-1-phosphate guanylyltransferase / mannose-6-phosphate isomerase: LEN_0973.

## UDP-GlcA/GalA biosynthesis, UDP-Glc => UDP-GlcA => UDP-GalA (module M00999, complete in this genome)
1. UDP-glucose => UDP-glucuronate. UDP-glucose + H2O + 2 NAD+ <=> UDP-glucuronate + 2 NADH + 2 H+ (R00286, EC 1.1.1.22). Catalysed by UDPglucose 6-dehydrogenase: udgA (LEN_2323).
2. UDP-glucuronate <=> UDP-D-galacturonate (R01385, EC 5.1.3.6). Catalysed by UDP-glucuronate 4-epimerase: LEN_4775.

## Further reactions
N-Acetyl-D-glucosamine => N-Acetyl-D-glucosamine 6-phosphate. ATP + N-Acetyl-D-glucosamine <=> ADP + N-Acetyl-D-glucosamine 6-phosphate (R01201, EC 2.7.1.59). Catalysed by N-acetylglucosamine kinase: LEN_1457.
UDP-glucose <=> UDP-alpha-D-galactose (R00291, EC 5.1.3.2). Catalysed by UDP-glucose 4-epimerase: LEN_1282, LEN_2520.
UDP-N-acetyl-alpha-D-glucosamine <=> UDP-N-acetyl-D-mannosamine (R00420, EC 5.1.3.14). Catalysed by UDP-N-acetylglucosamine 2-epimerase (non-hydrolysing): LEN_2779.
Chitin => N-Acetyl-D-glucosamine. Chitin + H2O <=> N-Acetyl-D-glucosamine + Chitin (R01206, EC 3.2.1.14). Catalysed by chitinase: LEN_3788, LEN_4456.
N-Acetyl-D-glucosamine 6-phosphate => D-Glucosamine 6-phosphate. N-Acetyl-D-glucosamine 6-phosphate + H2O <=> D-Glucosamine 6-phosphate + Acetate (R02059, EC 3.5.1.25). Catalysed by N-acetylglucosamine-6-phosphate deacetylase: nagA (LEN_0124), LEN_1454.
N-Acetyl-D-glucosamine => N-Acetyl-alpha-D-glucosamine 1-phosphate. N-Acetyl-D-glucosamine + ATP <=> N-Acetyl-alpha-D-glucosamine 1-phosphate + ADP (R08968, EC 2.7.1.162, 2.7.1.-). Catalysed by N-acetylmuramate 1-kinase: LEN_3696.
Chitin => Chitobiose. Chitin + H2O <=> Chitobiose + Chitin (R02334, EC 3.2.1.14). Catalysed by chitinase: LEN_3788, LEN_4456.
Chitobiose => N-Acetyl-D-glucosamine. Chitobiose + H2O <=> 2 N-Acetyl-D-glucosamine (R00022, EC 3.2.1.52). Catalysed by beta-N-acetylhexosaminidase: LEN_3249; hexosaminidase: LEN_2766, LEN_4843.
alpha-D-Glucose 6-phosphate <=> beta-D-Fructose 6-phosphate (R02740, EC 5.3.1.9). Catalysed by glucose-6-phosphate isomerase: pgi (LEN_1885).
alpha-D-Glucose 6-phosphate <=> D-Fructose 6-phosphate (R13199, EC 5.3.1.9). Catalysed by glucose-6-phosphate isomerase: pgi.
D-Glucose 1-phosphate => dTDP-glucose. dTTP + D-Glucose 1-phosphate <=> Diphosphate + dTDP-glucose (R02328, EC 2.7.7.24). Catalysed by glucose-1-phosphate thymidylyltransferase: LEN_1485.
D-Mannose => D-Mannose 6-phosphate. Protein N(pi)-phospho-L-histidine + D-Mannose <=> Protein histidine + D-Mannose 6-phosphate (R02630, EC 2.7.1.191). Catalysed by mannose PTS system EIIA component: LEN_3731.
D-Fructose => D-Fructose 6-phosphate. ATP + D-Fructose <=> ADP + D-Fructose 6-phosphate (R00760, EC 2.7.1.4). Catalysed by fructokinase: iolC (LEN_4473).

## Modules complete in this genome
UDP-Glc biosynthesis, Glc => UDP-Glc (M00549)
UDP-GlcNAc biosynthesis, prokaryotes, Fru-6P => UDP-GlcNAc (M00909)
UDP-MurNAc biosynthesis, Fru-6P => UDP-MurNAc (M00995)
UDP-GlcA/GalA biosynthesis, UDP-Glc => UDP-GlcA => UDP-GalA (M00999)
UDP-MurNAc biosynthesis, anhMurNAc => UDP-MurNAc (M00996)
GDP-Man biosynthesis, Fru-6P => GDP-Man (M01000)
